A KEGG organism pathway
Organism: Bartonella clarridgeiae (Prokaryotes > Bacteria > Alphaproteobacteria > Bartonella)
Derived from the reference map by orthology, which does not show that the pathway is active here.

Reactions:
* L-Glutamate => L-Glutamyl 5-phosphate. ATP + L-Glutamate <=> ADP + L-Glutamyl 5-phosphate (R00239, EC 2.7.2.11). Catalysed by glutamate 5-kinase: proB (BARCL_1112).
* L-Glutamyl 5-phosphate => L-Glutamate 5-semialdehyde. L-Glutamate 5-semialdehyde + Orthophosphate + NADP+ <=> L-Glutamyl 5-phosphate + NADPH + H+ (R03313, EC 1.2.1.41). Catalysed by glutamate-5-semialdehyde dehydrogenase: proA (BARCL_1111).

Name of this pathway: Carbapenem biosynthesis - Bartonella clarridgeiae
KEGG pathway bcd00332
Class: Metabolism > Biosynthesis of other secondary metabolites

Carbapenems are broad-spectrum beta-lactam antibiotics, which are often considered as the antibiotics of last resort. A naturally occurring carbapenem, thienamycin, was first discovered in Streptomyces cattleya. This diagram shows how a simple carbapenem, carbapenem-3-carboxylate, is synthesized from malonyl-CoA and pyrroline-5-carboxylate. For structurally complex carbapenems, such as thienamycin, olivanic acid, epi-thienamycin and carbapenems of the OA-6129 group, uncertainty remains about the mechanism and timing for the inversion of the C-5 carbapenam bridgehead, the desaturation of the C-2/C-3 bond and the attachment of the C-2 and C-6 side chains.
